EMBL GEMs Prolixibacter bellariivorans ATCC BAA 1284: Polyprenyl Metabolism
Organism: Prolixibacter bellariivorans ATCC BAA 1284
3 reactions and 1 gene.
The model file names no subsystems; reactions are grouped by the subsystem or pathway that their identifiers have in BiGG, VMH, KEGG or MetaCyc, so a group may be only a fragment of its pathway.

1. Decaprenyl synthase, EC 2.5.1.91
   Farnesyl diphosphate + 7 Isopentenyl diphosphate => 7 Diphosphate + All trans Decaprenyl diphosphate  (cytosol)

2. Undecaprenyl-diphosphate synthase
   Isopentenyl diphosphate + All trans Decaprenyl diphosphate => Diphosphate + Undecaprenyl diphosphate  (cytosol)
   Genes: WP_025863621.1

3. 2C-methyl-D-erythritol 2,4 cyclodiphosphate dehydratase
   2-C-methyl-D-erythritol 2,4-cyclodiphosphate + H+ => 1-hydroxy-2-methyl-2-(E)-butenyl 4-diphosphate + H2O  (cytosol)